Pathway: Flagellar assembly - Marivirga salinarum
KEGG pathway msaa02040
Organism: Marivirga salinarum (Prokaryotes > Bacteria > Bacteroidota > Marivirga)
The steps and any description are KEGG's general ones. This genome's genes are matched to them by orthology.
Only part of this genome's gene assignments is listed here.
Class: Cellular Processes > Cell motility

## Genes
  rpoN (QYS49_26315): RNA polymerase sigma-54 factor [K03092]
